# Homologous recombination - Phlebotomus papatasi
KEGG pathway ppap03440
Organism: Phlebotomus papatasi (Eukaryotes > Animals > Insects > Diptera)
Genes are placed on KEGG's reference pathway by orthology. The organism may not use every step.
Only part of this genome's gene assignments is listed here.
Class: Genetic Information Processing > Replication and repair

[Interactions and regulation (reference wiring, genes placed by orthology)]
* rad50 binds mre11.
* rad50 is linked to 129807117 [NBN] (relation type not given).

[Genes]
* PNPase (129797997): polyribonucleotide nucleotidyltransferase [K00962; EC 2.7.7.8]
* Cdk1 (129806086): cyclin-dependent kinase 1 [K02087; EC 2.7.11.22, 2.7.11.23]
* Cdk2 (129799086): cyclin-dependent kinase 2 [K02206; EC 2.7.11.22]
* Mcm5 (129798394): DNA replication licensing factor MCM5 [K02209; EC 5.6.2.3]
* Mcm7 (129804611): DNA replication licensing factor MCM7 [K02210; EC 5.6.2.3]
* dpa (129803979): DNA replication licensing factor MCM4 [K02212; EC 5.6.2.3]
* grp (129805817): serine\/threonine-protein kinase grp isoform X1 [K02216; EC 2.7.11.1]
* PolD1 (129802081): DNA polymerase delta subunit 1 [K02327; EC 2.7.7.7]
* PolD2 (129809851): DNA polymerase delta subunit 2 [K02328]
* Mcm2 (129798301): DNA replication licensing factor MCM2 [K02540; EC 5.6.2.3]
* Mcm3 (129809881): DNA replication licensing factor MCM3 [K02541; EC 5.6.2.3]
* Mcm6 (129805539): DNA replication licensing factor MCM6 [K02542; EC 5.6.2.3]
* Rad1 (129810148): cell cycle checkpoint protein [K02830; EC 3.1.11.2]
* mtSSB (129808198): single-strand DNA-binding protein [K03111]
* Top3alpha (129807630): DNA topoisomerase 3-alpha [K03165; EC 5.6.2.1]
* spn-A (129800068): DNA repair protein RAD51 [K04482]
* 129799414: serine\/threonine-protein kinase ATR-like isoform X1 [K06640; EC 2.7.11.1]
* lok (129802819): ovarian-specific serine\/threonine-protein kinase Lok [K06641; EC 2.7.11.1]
* Rad17 (129805707): cell cycle checkpoint protein [K06662]
* RpA-70 (129799613): replication factor A1 [K07466]
* Mlh1 (129800042): DNA mismatch repair protein MLH1 [K08734]
* Msh6 (129797906): DNA mismatch repair protein MSH6 [K08737]
* mus81 (129802378): crossover junction endonuclease MUS81 [K08991; EC 3.1.22.-]
* 129803613: ubiquitin-conjugating enzyme E2 N [K10580; EC 2.3.2.23]
* HERC2 (129810431): E3 ubiquitin-protein ligase HERC2 [K10595; EC 2.3.2.26]
* Uev1A (129802566): ubiquitin-conjugating enzyme E2 variant [K10704]
* mus101 (129809419): topoisomerase (DNA) II binding protein 1 [K10728]
* RecQ4 (129803942): ATP-dependent DNA helicase Q4 [K10730; EC 5.6.2.4]
* RPA2 (129809447): replication factor A2 [K10739]
* 129806862: replication factor A3 [K10740]
* Dna2 (129798853): DNA replication ATP-dependent helicase/nuclease Dna2 [K10742; EC 5.6.2.3, 3.1.-.-]
* tos (129799789): exonuclease 1 [K10746; EC 3.1.-.-]
* DNAlig1 (129809170): DNA ligase 1 [K10747; EC 6.5.1.1, 6.5.1.6, 6.5.1.7]
* mre11 (129801282): double-strand break repair protein MRE11 [K10865]
* rad50 (129803728): DNA repair protein RAD50 [K10866; EC 3.6.-.-]
* 129807117: nibrin [K10867]
* 129807284: RAD51-like protein 2 [K10870]
* 129807577: RAD51-like protein 3 [K10871]
* okr (129799553): DNA repair and recombination protein RAD54 and RAD54-like protein [K10875; EC 5.6.2.-]
* 129801891: DNA repair and recombination protein RAD54B [K10877; EC 5.6.2.-]
* 129799634: DNA-repair protein XRCC3 [K10880]
* mms4 (129798557): crossover junction endonuclease EME1 [K10882; EC 3.1.22.-]
* 129806120: werner syndrome ATP-dependent helicase [K10900; EC 5.6.2.4]
* Blm (129799203): bloom syndrome protein [K10901; EC 5.6.2.4]
* RecQ5 (129806762): ATP-dependent DNA helicase Q5 [K10902; EC 5.6.2.4]
* Hus1-like (129800755): HUS1 checkpoint protein [K10903]
* Atg3 (129802902): RecQ-mediated genome instability protein 1 [K10990]
* Rad9 (129808276): cell cycle checkpoint control protein RAD9A [K10994; EC 3.1.11.2]
* 129806000: histone H2A [K11251]
* pds5 (129802641): sister chromatid cohesion protein PDS5 [K11267]
* 129805984: histone H1-II-like [K11275]
* 129805985: histone H1-II-like [K11275]
* 129806278: histone H1-II-like [K11275]
* 129806279: histone H1-II-like [K11275]
* 129806280: histone H1-II-like [K11275]
* 129808150: histone H1-II-like [K11275]
* slx1 (129805446): structure-specific endonuclease subunit SLX1 [K15078; EC 3.6.1.-]
* Gen (129803706): holliday junction resolvase GEN1/YEN1 [K15338; EC 3.1.-.-]
* 129803247: tumor suppressor p53-binding protein 1 [K20915]
* 129810303: E3 SUMO-protein ligase NSE2 [K22756; EC 2.3.2.-]
* 129802233: fidgetin-like protein 1 [K22766; EC 5.6.2.-]
* SMC5 (129805047): structural maintenance of chromosomes protein 5 [K22803]
* SMC6 (129809806): structural maintenance of chromosomes protein 6 [K22804]
* MAGE (129807890): non-structural maintenance of chromosomes element 3 [K22823]
* Nse4 (129805560): non-structural maintenance of chromosomes element 4 [K22825]
* 129809695: zinc finger SWIM domain-containing protein 7 [K25770]
